MapMan bin: Cell wall organisation > cellulose > cellulose synthase complex (CSC) > secondary cell wall CSC > regulatory protein (TED)
Species: Solanum lycopersicum
Database: MapMan bin assignment (PLAZA 5.0)
Identifier: 21.1.1.5.1
Parent bin: Cell wall organisation > cellulose > cellulose synthase complex (CSC) > secondary cell wall CSC

Genes assigned to this bin (4):
Solyc03g033280.1, LOC138347340, LOC104648484, Solyc06g054660.1
